allantoin degradation to ureidoglycolate I (urea producing)

Organism: Solanum tuberosum
Source: PotatoCyc table of 20230103 (computationally predicted pathway/genome database)

Steps:
1. (S)-(+)-allantoin + H2O => H+ + allantoate (EC 3.5.2.5; ALLANTOINASE-RXN)
   enzyme: allantoinase, encoded by Soltu.DM.02G017810
2. H2O + allantoate => (S)-ureidoglycolate + urea (EC 3.5.3.4; ALLANTOICASE-RXN)
   no enzyme is linked to this step in the database

Genes (1): Soltu.DM.02G017810

Identifier: PWY-5697
Pathway class: Allantoin Degradation
Evidence in the reference record: computational

Summary (from the reference record of this pathway):
Many organisms that degrade (S)-(+)-allantoin do so with the concomitant production of urea. There are two steps in which urea can form during allantoin degradation, and the first of them is the conversion of allantoate to (S)-ureidoglycolate (other organisms can perform this conversion with production of ammonia, see allantoin degradation to ureidoglycolate II (ammonia producing)). The enzyme responsible for this reaction is allantoicase, also known as allantoate amidinohydrolase. The urea that is formed is usually broken down to ammonia, either directly, by the enzyme urease, or in two steps, via the intermediate urea-1-carboxylate (see Urea Degradation).
